Lipoic acid metabolism - Neisseria shayeganii
KEGG pathway nsg00785
Organism: Neisseria shayeganii (Prokaryotes > Bacteria > Betaproteobacteria > Neisseria)
Genes are placed on KEGG's reference pathway by orthology. The organism may not use every step.
Class: Metabolism > Metabolism of cofactors and vitamins

[Pyruvate oxidation, pyruvate => acetyl-CoA (module M00307, complete in this genome)]
1) Pyruvate + Thiamin diphosphate => 2-(alpha-Hydroxyethyl)thiamine diphosphate. Pyruvate + Thiamin diphosphate <=> 2-(alpha-Hydroxyethyl)thiamine diphosphate + CO2 (R00014, EC 1.2.4.1). Catalysed by pyruvate dehydrogenase E1 component: aceE (H3L94_06855).
2) 2-(alpha-Hydroxyethyl)thiamine diphosphate + Enzyme N6-(lipoyl)lysine <=> [Dihydrolipoyllysine-residue acetyltransferase] S-acetyldihydrolipoyllysine + Thiamin diphosphate (R03270, EC 1.2.4.1). Catalysed by pyruvate dehydrogenase E1 component: aceE.
3) [Dihydrolipoyllysine-residue acetyltransferase] S-acetyldihydrolipoyllysine => Acetyl-CoA + Enzyme N6-(dihydrolipoyl)lysine. Acetyl-CoA + Enzyme N6-(dihydrolipoyl)lysine <=> CoA + [Dihydrolipoyllysine-residue acetyltransferase] S-acetyldihydrolipoyllysine (R02569, EC 2.3.1.12). Catalysed by pyruvate dehydrogenase E2 component (dihydrolipoyllysine-residue acetyltransferase): aceF (H3L94_06890).
- Alternative to steps 1-3: Pyruvate => Acetyl-CoA. Pyruvate + CoA + NAD+ <=> Acetyl-CoA + CO2 + NADH + H+ (R00209, EC 1.2.1.104). Catalysed by pyruvate dehydrogenase E1 component: aceE; dihydrolipoyl dehydrogenase: H3L94_02350, lpdA (H3L94_06670), lpdA (H3L94_06965); pyruvate dehydrogenase E2 component (dihydrolipoyllysine-residue acetyltransferase): aceF.
4) Enzyme N6-(dihydrolipoyl)lysine <=> Enzyme N6-(lipoyl)lysine. Enzyme N6-(dihydrolipoyl)lysine + NAD+ <=> Enzyme N6-(lipoyl)lysine + NADH + H+ (R07618, EC 1.8.1.4). Catalysed by dihydrolipoyl dehydrogenase: H3L94_02350, lpdA.

[Lipoic acid biosynthesis, plants and bacteria, octanoyl-ACP => dihydrolipoyl-E2/H (module M00881, complete in this genome)]
1) Octanoyl-[acp] => [Lipoyl-carrier protein E2]-N6-octanoyl-L-lysine. Octanoyl-[acp] + Lipoyl-carrier protein E2 <=> [Lipoyl-carrier protein E2]-N6-octanoyl-L-lysine + Acyl-carrier protein (R12427, EC 2.3.1.181). Catalysed by lipoyl(octanoyl) transferase: lipB (H3L94_07320).
2) [Lipoyl-carrier protein E2]-N6-octanoyl-L-lysine => Enzyme N6-(dihydrolipoyl)lysine. [Lipoyl-carrier protein E2]-N6-octanoyl-L-lysine + [Fe-S] cluster scaffold protein carrying a [4Fe-4S]2+ cluster + 2 S-Adenosyl-L-methionine + 2 Reduced [2Fe-2S] ferredoxin + 8 H+ <=> Enzyme N6-(dihydrolipoyl)lysine + [Fe-S] cluster scaffold protein + 2 Hydrogen sulfide + 4 Fe2+ + 2 L-Methionine + 2 5'-Deoxyadenosine + 2 Oxidized [2Fe-2S] ferredoxin (R12423, EC 2.8.1.8). Catalysed by lipoyl synthase: lipA (H3L94_07310).
3) From the substrate of step 1: Octanoyl-[acp] => [Glycine cleavage system H]-N6-octanoyl-L-lysine. Octanoyl-[acp] + Glycine cleavage system H <=> [Glycine cleavage system H]-N6-octanoyl-L-lysine + Acyl-carrier protein (R12428, EC 2.3.1.181). Catalysed by lipoyl(octanoyl) transferase: lipB.
4) [Glycine cleavage system H]-N6-octanoyl-L-lysine => Dihydrolipoylprotein. [Glycine cleavage system H]-N6-octanoyl-L-lysine + [Fe-S] cluster scaffold protein carrying a [4Fe-4S]2+ cluster + 2 S-Adenosyl-L-methionine + 2 Reduced [2Fe-2S] ferredoxin + 8 H+ <=> Dihydrolipoylprotein + [Fe-S] cluster scaffold protein + 2 Hydrogen sulfide + 4 Fe2+ + 2 L-Methionine + 2 5'-Deoxyadenosine + 2 Oxidized [2Fe-2S] ferredoxin (R12424, EC 2.8.1.8). Catalysed by lipoyl synthase: lipA.

[Glycine cleavage system (module M00621, complete in this genome)]
1) Glycine + Lipoylprotein <=> [Protein]-S8-aminomethyldihydrolipoyllysine + CO2 (R03425, EC 1.4.4.2). Catalysed by glycine cleavage system P protein (glycine dehydrogenase): gcvP (H3L94_00410).
2) [Protein]-S8-aminomethyldihydrolipoyllysine + Tetrahydrofolate <=> Dihydrolipoylprotein + 5,10-Methylenetetrahydrofolate + Ammonia (R04125, EC 2.1.2.10). Catalysed by glycine cleavage system T protein (aminomethyltransferase): gcvT (H3L94_10945).
3) Dihydrolipoylprotein <=> Lipoylprotein. Dihydrolipoylprotein + NAD+ <=> Lipoylprotein + NADH + H+ (R03815, EC 1.8.1.4). Catalysed by dihydrolipoyl dehydrogenase: H3L94_02350, lpdA.
4) From the substrate of step 2: Glycine + Tetrahydrofolate => Ammonia + 5,10-Methylenetetrahydrofolate. Glycine + Tetrahydrofolate + NAD+ <=> 5,10-Methylenetetrahydrofolate + Ammonia + CO2 + NADH + H+ (R01221, EC 1.4.1.27). Catalysed by glycine cleavage system P protein (glycine dehydrogenase): gcvP; dihydrolipoyl dehydrogenase: H3L94_02350, lpdA; glycine cleavage system T protein (aminomethyltransferase): gcvT; glycine cleavage system H protein: gcvH (H3L94_10950).

[Further reactions]
- 2-Oxoglutarate + Thiamin diphosphate => 3-Carboxy-1-hydroxypropyl-ThPP. 2-Oxoglutarate + Thiamin diphosphate <=> 3-Carboxy-1-hydroxypropyl-ThPP + CO2 (R00621, EC 1.2.4.2). Catalysed by 2-oxoglutarate dehydrogenase E1 component: H3L94_06790.
- 3-Carboxy-1-hydroxypropyl-ThPP + Enzyme N6-(lipoyl)lysine <=> [Dihydrolipoyllysine-residue succinyltransferase] S-succinyldihydrolipoyllysine + Thiamin diphosphate (R03316, EC 1.2.4.2). Catalysed by 2-oxoglutarate dehydrogenase E1 component: H3L94_06790.
- [Dihydrolipoyllysine-residue succinyltransferase] S-glutaryldihydrolipoyllysine => Enzyme N6-(dihydrolipoyl)lysine + Glutaryl-CoA. Glutaryl-CoA + Enzyme N6-(dihydrolipoyl)lysine <=> CoA + [Dihydrolipoyllysine-residue succinyltransferase] S-glutaryldihydrolipoyllysine (R02571, EC 2.3.1.61). Catalysed by 2-oxoglutarate dehydrogenase E2 component (dihydrolipoamide succinyltransferase): odhB (H3L94_06795).
- [Dihydrolipoyllysine-residue succinyltransferase] S-succinyldihydrolipoyllysine => Succinyl-CoA + Enzyme N6-(dihydrolipoyl)lysine. Succinyl-CoA + Enzyme N6-(dihydrolipoyl)lysine <=> CoA + [Dihydrolipoyllysine-residue succinyltransferase] S-succinyldihydrolipoyllysine (R02570, EC 2.3.1.61). Catalysed by 2-oxoglutarate dehydrogenase E2 component (dihydrolipoamide succinyltransferase): odhB.

[Modules complete in this genome]
- Glycine cleavage system (M00621)
- Pyruvate oxidation, pyruvate => acetyl-CoA (M00307)
- Lipoic acid biosynthesis, plants and bacteria, octanoyl-ACP => dihydrolipoyl-E2/H (M00881)
